Organism: Rhizophagus irregularis. Proteins placed by automatic annotation (unreviewed entries).

Sub-pathway: L-alpha-aminoadipate from 2-oxoglutarate
Step 1 of 5: homocitrate synthase (EC 2.3.3.14). Genes: RhiirA4_392153 (A0A2I1FW09)
  acetyl-CoA + 2-oxoglutarate + H2O = (2R)-homocitrate + CoA + H(+) [RHEA:12929]
Step 3 of 5: homoaconitate hydratase (EC 4.2.1.36). Genes: RhiirA4_433326 (A0A2I1FT81)
  (2R,3S)-homoisocitrate = cis-homoaconitate + H2O [RHEA:15485]

Sub-pathway: L-lysine from L-alpha-aminoadipate (fungal route)
Step 1 of 3: L-2-aminoadipate reductase (EC 1.2.1.95); L-aminoadipate-semialdehyde dehydrogenase (EC 1.2.1.31). Genes: RhiirA4_508461 (A0A2I1G935)
  (S)-2-amino-6-oxohexanoate + AMP + diphosphate + NADP(+) = L-2-aminoadipate + NADPH + ATP + H(+) [RHEA:46936]
  (S)-2-amino-6-oxohexanoate + NADP(+) + H2O = L-2-aminoadipate + NADPH + 2 H(+) [RHEA:12304]
  (S)-2-amino-6-oxohexanoate + NAD(+) + H2O = L-2-aminoadipate + NADH + 2 H(+) [RHEA:12308]
Step 3 of 3: saccharopine dehydrogenase (NAD(+), L-lysine-forming) (EC 1.5.1.7). Genes: RhiirA4_498684 (A0A2I1H355)
  L-saccharopine + NAD(+) + H2O = L-lysine + 2-oxoglutarate + NADH + H(+) [RHEA:12440]

Pathway: L-lysine biosynthesis via AAA pathway (amino-acid biosynthesis) in Rhizophagus irregularis.
